Metabolic network rhea_KLEP7 of Klebsiella pneumoniae subsp. pneumoniae (strain ATCC 700721 / MGH 78578): one group of reactions.

- H(+) (translocated) [generic compartment 1] + K(+) [generic compartment 2] <=> H(+) (translocated) [generic compartment 2] + K(+) [generic compartment 1]. Genes: KPN78578_22720
- H(+) (translocated) [generic compartment 1] + K(+) [generic compartment 1] <=> H(+) (translocated) [generic compartment 2] + K(+) [generic compartment 2]. Genes: KPN78578_41110
- 3 H(+) (translocated) [generic compartment 1] + 2 Na(+) [generic compartment 2] <=> 3 H(+) (translocated) [generic compartment 2] + 2 Na(+) [generic compartment 1]. Genes: KPN78578_22770
- 2 H(+) (translocated) [generic compartment 1] + Na(+) [generic compartment 2] <=> 2 H(+) (translocated) [generic compartment 2] + Na(+) [generic compartment 1]. Genes: KPN78578_00160 or KPN78578_51680
- Na(+) [generic compartment 1] + L-serine [generic compartment 1] <=> Na(+) [generic compartment 2] + L-serine [generic compartment 2]. Genes: KPN78578_34880
- H(+) (translocated) [generic compartment 1] + L-serine [generic compartment 1] <=> H(+) (translocated) [generic compartment 2] + L-serine [generic compartment 2]. Genes: KPN78578_22590
- L-threonine [generic compartment 1] + Na(+) [generic compartment 1] <=> L-threonine [generic compartment 2] + Na(+) [generic compartment 2]. Genes: KPN78578_34880
- H(+) (translocated) [generic compartment 1] + L-threonine [generic compartment 1] <=> H(+) (translocated) [generic compartment 2] + L-threonine [generic compartment 2]. Genes: KPN78578_22590
- H(+) (translocated) [generic compartment 1] + Zn(2+) [generic compartment 2] <=> H(+) (translocated) [generic compartment 2] + Zn(2+) [generic compartment 1]. Genes: KPN78578_41770
- H(+) (translocated) [generic compartment 1] + Zn(2+) [generic compartment 1] <=> H(+) (translocated) [generic compartment 2] + Zn(2+) [generic compartment 2]. Genes: KPN78578_13440
- H(+) (translocated) [generic compartment 1] + L-rhamnopyranose [generic compartment 1] <=> H(+) (translocated) [generic compartment 2] + L-rhamnopyranose [generic compartment 2]. Genes: KPN78578_41710
- beta-maltose [generic compartment 1] <=> beta-maltose [generic compartment 2]. Genes: KPN78578_43560 or KPN78578_04240
- H(+) (translocated) [generic compartment 1] + L-leucine [generic compartment 2] <=> H(+) (translocated) [generic compartment 2] + L-leucine [generic compartment 1]. Genes: KPN78578_11400
- O-acetyl-L-serine [generic compartment 1] <=> O-acetyl-L-serine [generic compartment 2]. Genes: KPN78578_02250
- L-arginine [generic compartment 1] <=> L-arginine [generic compartment 2]. Genes: KPN78578_32880
- H(+) (translocated) [generic compartment 1] + Cd(2+) [generic compartment 2] <=> H(+) (translocated) [generic compartment 2] + Cd(2+) [generic compartment 1]. Genes: KPN78578_41770
- H(+) (translocated) [generic compartment 1] + 2 chloride [generic compartment 2] <=> H(+) (translocated) [generic compartment 2] + 2 chloride [generic compartment 1]. Genes: KPN78578_01690
- L-cysteine [generic compartment 1] <=> L-cysteine [generic compartment 2]. Genes: KPN78578_02250
- H(+) (translocated) [generic compartment 1] + Fe(2+) [generic compartment 2] <=> H(+) (translocated) [generic compartment 2] + Fe(2+) [generic compartment 1]. Genes: KPN78578_41770

Group: transport reactions
